Organism: Cardamine hirsuta
Source: MapMan bin assignment (PLAZA 5.0)

Genes assigned to this bin (1):
- CARHR075520

MapMan bin: Photosynthesis > photophosphorylation > chlororespiration > NADH dehydrogenase-like (NDH) complex > lumen subcomplex L > component PnsL3/PQL2
Identifier: 1.1.8.1.4.3
Parent bin: Photosynthesis > photophosphorylation > chlororespiration > NADH dehydrogenase-like (NDH) complex > lumen subcomplex L
